# Phytohormone action > abscisic acid > perception and signalling > signal transducer (RHA2)

Organism: Populus trichocarpa
Source: MapMan bin assignment (PLAZA 5.0)

Genes assigned to this bin (2):
- LOC7475555 (E3 ubiquitin-protein ligase RHA2A)
- LOC7482861 (E3 ubiquitin-protein ligase RHA2A)

Identifier: 11.1.2.3
Parent bin: Phytohormone action > abscisic acid > perception and signalling
